Starch and sucrose metabolism in Paeniclostridium sordellii UMC1
Subsystem of AGORA2 Paeniclostridium sordellii UMC1, a genome-scale metabolic model of Paeniclostridium sordellii UMC1, version 2.01. It holds 4 reactions and 6 genes.
Reactions are grouped by the subsystem they have in other AGORA2 strains.

1. glycogen synthase (ADPGlc), EC 2.4.1.21
   ADP alpha-D-glucoside(2-) -> ADP + Glycogen + H+  (cytoplasm)
   Genes: Paeniclostridium_sordellii_UMC1__.RAST.CDS.3417

2. glycogen phosphorylase
   Glycogen + phosphate -> D-Glucose 1-phosphate  (cytoplasm)
   Genes: Paeniclostridium_sordellii_UMC1__.RAST.CDS.3418

3. Alpha-Glucosidase, EC 3.2.1.20
   H2O + Maltose -> 2 D-glucose  (cytoplasm)
   Genes: Paeniclostridium_sordellii_UMC1__.RAST.CDS.603

4. maltose O-acetyltransferase, EC 2.3.1.79
   Acetyl-CoA + Maltose <-> Acetyl-maltose + CoA  (cytoplasm)
   Genes: Paeniclostridium_sordellii_UMC1__.RAST.CDS.1941 or Paeniclostridium_sordellii_UMC1__.RAST.CDS.708 or Paeniclostridium_sordellii_UMC1__.RAST.CDS.602